MapMan bin: Lipid metabolism > lipid degradation > phospholipase activities
Species: Panicum hallii
Database: MapMan bin assignment (PLAZA 5.0)
Identifier: 5.7.2
Parent bin: Lipid metabolism > lipid degradation
Child terms with annotated genes: Lipid metabolism > lipid degradation > phospholipase activities > phospholipase A1 activities (21); Lipid metabolism > lipid degradation > phospholipase activities > phospholipase A2 activities (25); Lipid metabolism > lipid degradation > phospholipase activities > phospholipase C activities (4); Lipid metabolism > lipid degradation > phospholipase activities > phospholipase D activities (14)

Lipid metabolism > lipid degradation > phospholipase activities > phospholipase A1 activities (21):
Pahal.1G331400, Pahal.3G093100, Pahal.3G093200, Pahal.3G172100, Pahal.3G295200, Pahal.5G013200, Pahal.5G055100, Pahal.5G055200, Pahal.5G185600, Pahal.5G224500, Pahal.5G224800, Pahal.5G225000, Pahal.5G241200, Pahal.5G430300, Pahal.5G502300, Pahal.6G009500, Pahal.6G030700, Pahal.7G116600, Pahal.8G086000, Pahal.8G086200, Pahal.9G382700

Lipid metabolism > lipid degradation > phospholipase activities > phospholipase A2 activities (25):
Pahal.8G231900 Pahal.2G023900 Pahal.1G460900 Pahal.9G120100 Pahal.9G156700 Pahal.8G211800 Pahal.8G203100 Pahal.6G237000 Pahal.6G237300 Pahal.9G157000 Pahal.3G455332 Pahal.6G237200 Pahal.2G449500 Pahal.9G156900 Pahal.6G237100 Pahal.9G524300 Pahal.9G440600 Pahal.3G495100 Pahal.9G528400 Pahal.8G207700 Pahal.8G232000 Pahal.2G391600 Pahal.5G056300 Pahal.2G292400 Pahal.9G062100

Lipid metabolism > lipid degradation > phospholipase activities > phospholipase C activities (4):
Pahal.5G015300, Pahal.5G438400, Pahal.8G221300, Pahal.9G025800

Lipid metabolism > lipid degradation > phospholipase activities > phospholipase D activities (14):
Pahal.5G490800 Pahal.9G016200 Pahal.9G442200 Pahal.8G233600 Pahal.5G392000 Pahal.2G351300 Pahal.2G268000 Pahal.9G629500 Pahal.3G136200 Pahal.3G314400 Pahal.5G491700 Pahal.4G089200 Pahal.9G409000 Pahal.2G072300
